Manes.06G156400 targets (part 2 of 2)
Manihot esculenta, PlantRegMap

Method: promoter scan with the factor's binding motif, no further support

Genes with the motif in their promoter, continued:
Manes.09G020400, Manes.09G020700, Manes.09G021300, Manes.09G021500, Manes.09G021600, Manes.09G021900, Manes.09G023600, Manes.09G025300, Manes.09G026600, Manes.09G027600, Manes.09G029200, Manes.09G029800, Manes.09G030500, Manes.09G030800, Manes.09G031800, Manes.09G032800, Manes.09G033600, Manes.09G035000, Manes.09G035700, Manes.09G036100, Manes.09G038100, Manes.09G039500, Manes.09G040000, Manes.09G040400, Manes.09G040700,
Manes.09G040900, Manes.09G041500, Manes.09G041700, Manes.09G042800, Manes.09G044700, Manes.09G044900, Manes.09G045000, Manes.09G047600, Manes.09G048100, Manes.09G048400, Manes.09G050900, Manes.09G051900, Manes.09G053800, Manes.09G054700, Manes.09G058500, Manes.09G059700, Manes.09G061000, Manes.09G063700, Manes.09G068200, Manes.09G068700, Manes.09G070900, Manes.09G071600, Manes.09G072500, Manes.09G073500, Manes.09G074600,
Manes.09G076300, Manes.09G076500, Manes.09G076600, Manes.09G077900, Manes.09G078500, Manes.09G079300, Manes.09G080500, Manes.09G081300, Manes.09G081700, Manes.09G081800, Manes.09G083500, Manes.09G084200, Manes.09G084500, Manes.09G085100, Manes.09G085200, Manes.09G088500, Manes.09G088600, Manes.09G089400, Manes.09G089500, Manes.09G090200, Manes.09G090300, Manes.09G090500, Manes.09G092000, Manes.09G092400, Manes.09G093300,
Manes.09G093800, Manes.09G097200, Manes.09G099400, Manes.09G100800, Manes.09G102400, Manes.09G102900, Manes.09G103900, Manes.09G106200, Manes.09G106400, Manes.09G106700, Manes.09G107100, Manes.09G108700, Manes.09G109000, Manes.09G110900, Manes.09G111200, Manes.09G111600, Manes.09G111800, Manes.09G112400, Manes.09G112500, Manes.09G113500, Manes.09G116100, Manes.09G116600, Manes.09G117300, Manes.09G117500, Manes.09G118100,
Manes.09G119900, Manes.09G120300, Manes.09G120400, Manes.09G120500, Manes.09G121900, Manes.09G122200, Manes.09G123500, Manes.09G124500, Manes.09G126400, Manes.09G126800, Manes.09G127400, Manes.09G128400, Manes.09G130100, Manes.09G131000, Manes.09G131400, Manes.09G131900, Manes.09G133500, Manes.09G133900, Manes.09G136000, Manes.09G136500, Manes.09G137200, Manes.09G137400, Manes.09G139000, Manes.09G142200, Manes.09G144300,
Manes.09G145500, Manes.09G146100, Manes.09G146900, Manes.09G148500, Manes.09G149900, Manes.09G150200, Manes.09G154700, Manes.09G155300, Manes.09G156500, Manes.09G156700, Manes.09G156900, Manes.09G158100, Manes.09G158300, Manes.09G158800, Manes.09G159500, Manes.09G159600, Manes.09G161100, Manes.09G161500, Manes.09G163200, Manes.09G165500, Manes.09G165900, Manes.09G166700, Manes.09G169200, Manes.09G172900, Manes.09G173200,
Manes.09G173400, Manes.09G174800, Manes.09G176200, Manes.09G176400, Manes.09G176600, Manes.09G176700, Manes.09G177200, Manes.09G177400, Manes.09G178100, Manes.09G178600, Manes.09G178700, Manes.09G181100, Manes.09G182500, Manes.09G183000, Manes.09G183300, Manes.09G186500, Manes.09G187600, Manes.10G000300, Manes.10G000500, Manes.10G001500, Manes.10G001600, Manes.10G003000, Manes.10G003500, Manes.10G004400, Manes.10G005400,
Manes.10G006400, Manes.10G007100, Manes.10G007500, Manes.10G008000, Manes.10G010000, Manes.10G010100, Manes.10G010400, Manes.10G011600, Manes.10G011700, Manes.10G012000, Manes.10G012200, Manes.10G014000, Manes.10G014400, Manes.10G014700, Manes.10G015200, Manes.10G016900, Manes.10G017100, Manes.10G018000, Manes.10G018300, Manes.10G020500, Manes.10G020600, Manes.10G022400, Manes.10G025900, Manes.10G026600, Manes.10G027200,
Manes.10G028300, Manes.10G029200, Manes.10G030100, Manes.10G034100, Manes.10G037100, Manes.10G038500, Manes.10G039800, Manes.10G041000, Manes.10G041400, Manes.10G043000, Manes.10G043700, Manes.10G045200, Manes.10G046600, Manes.10G046800, Manes.10G047600, Manes.10G048100, Manes.10G048600, Manes.10G048900, Manes.10G050100, Manes.10G050900, Manes.10G052300, Manes.10G053500, Manes.10G056500, Manes.10G056800, Manes.10G057700,
Manes.10G058300, Manes.10G058600, Manes.10G060300, Manes.10G061400, Manes.10G061600, Manes.10G063000, Manes.10G064400, Manes.10G067200, Manes.10G067500, Manes.10G069300, Manes.10G070900, Manes.10G071700, Manes.10G072100, Manes.10G074300, Manes.10G075900, Manes.10G076000, Manes.10G076600, Manes.10G076900, Manes.10G080100, Manes.10G082900, Manes.10G084800, Manes.10G087200, Manes.10G093100, Manes.10G097100, Manes.10G097700,
Manes.10G099300, Manes.10G101100, Manes.10G101400, Manes.10G101500, Manes.10G102600, Manes.10G103600, Manes.10G103900, Manes.10G108200, Manes.10G109800, Manes.10G110200, Manes.10G110700, Manes.10G112600, Manes.10G114500, Manes.10G115300, Manes.10G116800, Manes.10G116900, Manes.10G117400, Manes.10G118900, Manes.10G119800, Manes.10G120100, Manes.10G122300, Manes.10G122800, Manes.10G123300, Manes.10G123500, Manes.10G125600,
Manes.10G126700, Manes.10G129800, Manes.10G130500, Manes.10G131200, Manes.10G131400, Manes.10G131800, Manes.10G132000, Manes.10G132300, Manes.10G132400, Manes.10G132600, Manes.10G132700, Manes.10G133000, Manes.10G133500, Manes.10G134800, Manes.10G135000, Manes.10G140100, Manes.10G140600, Manes.10G142600, Manes.10G143400, Manes.10G146100, Manes.10G146200, Manes.10G147800, Manes.10G148200, Manes.10G151600, Manes.10G153400,
Manes.10G153800, Manes.11G000900, Manes.11G001900, Manes.11G003400, Manes.11G004300, Manes.11G005000, Manes.11G006000, Manes.11G006100, Manes.11G006400, Manes.11G008100, Manes.11G008600, Manes.11G009400, Manes.11G009500, Manes.11G011400, Manes.11G014100, Manes.11G015700, Manes.11G017500, Manes.11G019800, Manes.11G020700, Manes.11G020900, Manes.11G022200, Manes.11G022300, Manes.11G025100, Manes.11G028600, Manes.11G029000,
Manes.11G029500, Manes.11G030100, Manes.11G031700, Manes.11G033300, Manes.11G033400, Manes.11G035500, Manes.11G036000, Manes.11G037500, Manes.11G037800, Manes.11G038500, Manes.11G038700, Manes.11G039000, Manes.11G040100, Manes.11G044000, Manes.11G045100, Manes.11G045900, Manes.11G047500, Manes.11G048100, Manes.11G050100, Manes.11G051400, Manes.11G052400, Manes.11G053500, Manes.11G053600, Manes.11G055400, Manes.11G056000,
Manes.11G057000, Manes.11G057100, Manes.11G057400, Manes.11G057800, Manes.11G058200, Manes.11G058400, Manes.11G059400, Manes.11G059700, Manes.11G059900, Manes.11G060100, Manes.11G060300, Manes.11G060500, Manes.11G061100, Manes.11G061800, Manes.11G062000, Manes.11G062100, Manes.11G066300, Manes.11G067000, Manes.11G067500, Manes.11G068700, Manes.11G068800, Manes.11G070200, Manes.11G070300, Manes.11G070500, Manes.11G071000,
Manes.11G073100, Manes.11G074700, Manes.11G076600, Manes.11G077200, Manes.11G078300, Manes.11G079000, Manes.11G079100, Manes.11G079600, Manes.11G081100, Manes.11G081400, Manes.11G081600, Manes.11G083900, Manes.11G084600, Manes.11G085400, Manes.11G087800, Manes.11G088200, Manes.11G088600, Manes.11G088700, Manes.11G090000, Manes.11G090400, Manes.11G091100, Manes.11G094900, Manes.11G095300, Manes.11G095400, Manes.11G095900,
Manes.11G096400, Manes.11G096600, Manes.11G097500, Manes.11G100100, Manes.11G101200, Manes.11G102000, Manes.11G102500, Manes.11G103300, Manes.11G103500, Manes.11G104400, Manes.11G106600, Manes.11G108200, Manes.11G108800, Manes.11G109500, Manes.11G110200, Manes.11G111600, Manes.11G111900, Manes.11G112500, Manes.11G113300, Manes.11G114600, Manes.11G115100, Manes.11G115200, Manes.11G115900, Manes.11G116000, Manes.11G118400,
Manes.11G119000, Manes.11G119200, Manes.11G122500, Manes.11G123300, Manes.11G123800, Manes.11G123900, Manes.11G124100, Manes.11G125600, Manes.11G126700, Manes.11G127000, Manes.11G127100, Manes.11G127500, Manes.11G129300, Manes.11G129400, Manes.11G130000, Manes.11G130200, Manes.11G133800, Manes.11G134100, Manes.11G137600, Manes.11G137700, Manes.11G139300, Manes.11G139900, Manes.11G141000, Manes.11G142000, Manes.11G142100,
Manes.11G143400, Manes.11G143800, Manes.11G145300, Manes.11G148100, Manes.11G148300, Manes.11G148600, Manes.11G148800, Manes.11G150200, Manes.11G153300, Manes.11G154100, Manes.11G154700, Manes.11G156300, Manes.11G156800, Manes.11G158700, Manes.11G158900, Manes.11G159500, Manes.11G159900, Manes.11G160500, Manes.11G160800, Manes.11G161000, Manes.11G162900, Manes.11G163200, Manes.11G164500, Manes.11G165000, Manes.11G165100,
Manes.12G005700, Manes.12G007000, Manes.12G008400, Manes.12G008800, Manes.12G009100, Manes.12G009600, Manes.12G009900, Manes.12G011400, Manes.12G012600, Manes.12G012900, Manes.12G013400, Manes.12G015800, Manes.12G017300, Manes.12G017600, Manes.12G018500, Manes.12G019700, Manes.12G023200, Manes.12G023700, Manes.12G024000, Manes.12G024600, Manes.12G026300, Manes.12G026400, Manes.12G027700, Manes.12G029300, Manes.12G030800,
Manes.12G030900, Manes.12G034200, Manes.12G035400, Manes.12G036000, Manes.12G037800, Manes.12G041500, Manes.12G041900, Manes.12G043000, Manes.12G043400, Manes.12G044200, Manes.12G044600, Manes.12G045300, Manes.12G047000, Manes.12G047500, Manes.12G048100, Manes.12G048300, Manes.12G050000, Manes.12G050600, Manes.12G052600, Manes.12G052900, Manes.12G053900, Manes.12G054000, Manes.12G056000, Manes.12G059100, Manes.12G059400,
Manes.12G059800, Manes.12G064200, Manes.12G064800, Manes.12G065100, Manes.12G066500, Manes.12G069600, Manes.12G069800, Manes.12G070300, Manes.12G072300, Manes.12G072400, Manes.12G072500, Manes.12G072600, Manes.12G072900, Manes.12G073200, Manes.12G073400, Manes.12G075100, Manes.12G077800, Manes.12G077900, Manes.12G079000, Manes.12G081000, Manes.12G081900, Manes.12G082000, Manes.12G086400, Manes.12G086500, Manes.12G087200,
Manes.12G087400, Manes.12G092000, Manes.12G092400, Manes.12G092800, Manes.12G093500, Manes.12G094300, Manes.12G097400, Manes.12G097800, Manes.12G097900, Manes.12G099700, Manes.12G101800, Manes.12G103500, Manes.12G103800, Manes.12G105300, Manes.12G105400, Manes.12G106500, Manes.12G108500, Manes.12G111200, Manes.12G111400, Manes.12G113100, Manes.12G113500, Manes.12G113800, Manes.12G114300, Manes.12G114500, Manes.12G115300,
Manes.12G116600, Manes.12G117900, Manes.12G118500, Manes.12G118700, Manes.12G119900, Manes.12G120100, Manes.12G123500, Manes.12G124600, Manes.12G126500, Manes.12G126600, Manes.12G127300, Manes.12G128200, Manes.12G128300, Manes.12G131100, Manes.12G132900, Manes.12G133200, Manes.12G133500, Manes.12G134400, Manes.12G134800, Manes.12G135800, Manes.12G136400, Manes.12G136800, Manes.12G138600, Manes.12G139300, Manes.12G140800,
Manes.12G141100, Manes.12G141400, Manes.12G141900, Manes.12G142700, Manes.12G142900, Manes.12G143200, Manes.12G143500, Manes.12G144100, Manes.12G144400, Manes.12G144500, Manes.12G146700, Manes.12G151100, Manes.12G152200, Manes.12G153600, Manes.12G154400, Manes.12G155300, Manes.12G156100, Manes.12G156200, Manes.12G156400, Manes.12G156500, Manes.12G157200, Manes.12G157400, Manes.12G158300, Manes.12G158500, Manes.12G159100,
Manes.13G000100, Manes.13G000600, Manes.13G004700, Manes.13G005400, Manes.13G005700, Manes.13G006200, Manes.13G006800, Manes.13G007100, Manes.13G008600, Manes.13G009100, Manes.13G009800, Manes.13G010200, Manes.13G011200, Manes.13G013700, Manes.13G013800, Manes.13G015200, Manes.13G016400, Manes.13G017200, Manes.13G017500, Manes.13G019300, Manes.13G019700, Manes.13G019800, Manes.13G020900, Manes.13G021400, Manes.13G022000,
Manes.13G022300, Manes.13G024300, Manes.13G024800, Manes.13G024900, Manes.13G025400, Manes.13G025800, Manes.13G027200, Manes.13G027500, Manes.13G029100, Manes.13G030900, Manes.13G032300, Manes.13G033200, Manes.13G036200, Manes.13G036800, Manes.13G037900, Manes.13G038100, Manes.13G040600, Manes.13G044100, Manes.13G044400, Manes.13G045200, Manes.13G047400, Manes.13G047900, Manes.13G049100, Manes.13G049600, Manes.13G049900,
Manes.13G050300, Manes.13G052000, Manes.13G052500, Manes.13G053600, Manes.13G054800, Manes.13G058500, Manes.13G059400, Manes.13G060000, Manes.13G060600, Manes.13G061000, Manes.13G061200, Manes.13G063400, Manes.13G065700, Manes.13G066800, Manes.13G067100, Manes.13G068200, Manes.13G068900, Manes.13G069100, Manes.13G069600, Manes.13G070300, Manes.13G070800, Manes.13G071800, Manes.13G072000, Manes.13G073000, Manes.13G073200,
Manes.13G074800, Manes.13G075700, Manes.13G077500, Manes.13G077600, Manes.13G078100, Manes.13G078700, Manes.13G079000, Manes.13G081200, Manes.13G081300, Manes.13G081600, Manes.13G081700, Manes.13G083600, Manes.13G084100, Manes.13G084900, Manes.13G085700, Manes.13G087800, Manes.13G088600, Manes.13G089000, Manes.13G090900, Manes.13G091500, Manes.13G091600, Manes.13G093500, Manes.13G094400, Manes.13G095900, Manes.13G097900,
Manes.13G098300, Manes.13G100900, Manes.13G101700, Manes.13G102000, Manes.13G104500, Manes.13G105100, Manes.13G105500, Manes.13G108000, Manes.13G109800, Manes.13G115500, Manes.13G117200, Manes.13G119200, Manes.13G119500, Manes.13G120600, Manes.13G120800, Manes.13G122900, Manes.13G123500, Manes.13G124800, Manes.13G125100, Manes.13G126100, Manes.13G127800, Manes.13G130400, Manes.13G130500, Manes.13G130600, Manes.13G132800,
Manes.13G133400, Manes.13G133700, Manes.13G135200, Manes.13G135500, Manes.13G135600, Manes.13G137100, Manes.13G139000, Manes.13G139300, Manes.13G140700, Manes.13G141000, Manes.13G141200, Manes.13G143500, Manes.13G146400, Manes.13G146800, Manes.13G147000, Manes.13G147400, Manes.13G147500, Manes.13G148100, Manes.13G148400, Manes.13G150000, Manes.13G150900, Manes.13G151100, Manes.13G152900, Manes.13G153500, Manes.13G155500,
Manes.14G000800, Manes.14G000900, Manes.14G002800, Manes.14G002900, Manes.14G004700, Manes.14G005000, Manes.14G005400, Manes.14G007700, Manes.14G007800, Manes.14G008300, Manes.14G008400, Manes.14G009200, Manes.14G009400, Manes.14G012000, Manes.14G014000, Manes.14G016100, Manes.14G017100, Manes.14G017400, Manes.14G019200, Manes.14G021300, Manes.14G021500, Manes.14G022700, Manes.14G024500, Manes.14G025000, Manes.14G026400,
Manes.14G026500, Manes.14G028100, Manes.14G030700, Manes.14G031800, Manes.14G031900, Manes.14G033500, Manes.14G034200, Manes.14G034300, Manes.14G035100, Manes.14G035900, Manes.14G037000, Manes.14G037200, Manes.14G037900, Manes.14G039800, Manes.14G040300, Manes.14G040600, Manes.14G040700, Manes.14G042100, Manes.14G042300, Manes.14G043600, Manes.14G043700, Manes.14G045500, Manes.14G045700, Manes.14G047400, Manes.14G047900,
Manes.14G048200, Manes.14G049300, Manes.14G051800, Manes.14G054100, Manes.14G054300, Manes.14G057500, Manes.14G058000, Manes.14G059200, Manes.14G059900, Manes.14G060400, Manes.14G060800, Manes.14G061600, Manes.14G061800, Manes.14G062500, Manes.14G063100, Manes.14G063600, Manes.14G063900, Manes.14G064000, Manes.14G064600, Manes.14G064700, Manes.14G065600, Manes.14G066200, Manes.14G067400, Manes.14G067500, Manes.14G068400,
Manes.14G069900, Manes.14G071200, Manes.14G072100, Manes.14G073200, Manes.14G073800, Manes.14G074100, Manes.14G075000, Manes.14G075400, Manes.14G078100, Manes.14G080500, Manes.14G082000, Manes.14G084300, Manes.14G084500, Manes.14G085300, Manes.14G087500, Manes.14G087600, Manes.14G087900, Manes.14G088100, Manes.14G088200, Manes.14G088900, Manes.14G089200, Manes.14G090100, Manes.14G090300, Manes.14G092800, Manes.14G093700,
Manes.14G094500, Manes.14G096400, Manes.14G096800, Manes.14G096900, Manes.14G097800, Manes.14G099700, Manes.14G100100, Manes.14G100900, Manes.14G101600, Manes.14G102500, Manes.14G102700, Manes.14G103500, Manes.14G103800, Manes.14G105000, Manes.14G105500, Manes.14G108300, Manes.14G112700, Manes.14G114100, Manes.14G114200, Manes.14G114400, Manes.14G114800, Manes.14G116400, Manes.14G116800, Manes.14G117600, Manes.14G118600,
Manes.14G119300, Manes.14G119600, Manes.14G121100, Manes.14G121400, Manes.14G124300, Manes.14G124500, Manes.14G124800, Manes.14G125600, Manes.14G127300, Manes.14G127700, Manes.14G130500, Manes.14G133200, Manes.14G134600, Manes.14G134800, Manes.14G135100, Manes.14G135600, Manes.14G139700, Manes.14G139900, Manes.14G141000, Manes.14G141700, Manes.14G142900, Manes.14G143200, Manes.14G146800, Manes.14G147800, Manes.14G150500,
Manes.14G150700, Manes.14G151600, Manes.14G152300, Manes.14G152900, Manes.14G153500, Manes.14G154200, Manes.14G154600, Manes.14G155600, Manes.14G157000, Manes.14G158400, Manes.14G159000, Manes.14G160100, Manes.14G160900, Manes.14G162200, Manes.14G162500, Manes.14G162700, Manes.14G162800, Manes.14G167000, Manes.14G167800, Manes.14G168700, Manes.14G170200, Manes.14G171100, Manes.14G172400, Manes.14G173200, Manes.14G174000,
Manes.14G174400, Manes.14G174600, Manes.15G001000, Manes.15G001200, Manes.15G002800, Manes.15G003600, Manes.15G003700, Manes.15G005000, Manes.15G007200, Manes.15G007600, Manes.15G007700, Manes.15G008500, Manes.15G008700, Manes.15G008900, Manes.15G009000, Manes.15G011000, Manes.15G012300, Manes.15G013800, Manes.15G014500, Manes.15G015100, Manes.15G016000, Manes.15G016100, Manes.15G017100, Manes.15G018600, Manes.15G018800,
Manes.15G021800, Manes.15G022200, Manes.15G023900, Manes.15G024600, Manes.15G029200, Manes.15G030500, Manes.15G030900, Manes.15G031000, Manes.15G031200, Manes.15G033300, Manes.15G033500, Manes.15G033600, Manes.15G033800, Manes.15G035200, Manes.15G038000, Manes.15G038300, Manes.15G038500, Manes.15G041100, Manes.15G042400, Manes.15G043000, Manes.15G043100, Manes.15G043900, Manes.15G044000, Manes.15G045400, Manes.15G045900,
Manes.15G047200, Manes.15G047700, Manes.15G048400, Manes.15G050500, Manes.15G050600, Manes.15G050700, Manes.15G052400, Manes.15G053000, Manes.15G054700, Manes.15G055400, Manes.15G056500, Manes.15G056800, Manes.15G057800, Manes.15G059200, Manes.15G059300, Manes.15G059700, Manes.15G059900, Manes.15G060200, Manes.15G060300, Manes.15G060400, Manes.15G062000, Manes.15G062200, Manes.15G064300, Manes.15G064800, Manes.15G065800,
Manes.15G066800, Manes.15G066900, Manes.15G067700, Manes.15G067800, Manes.15G068200, Manes.15G068600, Manes.15G070500, Manes.15G070600, Manes.15G071000, Manes.15G073200, Manes.15G073300, Manes.15G074100, Manes.15G075900, Manes.15G076900, Manes.15G077000, Manes.15G077600, Manes.15G079700, Manes.15G081200, Manes.15G081600, Manes.15G082200, Manes.15G082500, Manes.15G085600, Manes.15G085700, Manes.15G085800, Manes.15G087200,
Manes.15G087800, Manes.15G088100, Manes.15G089000, Manes.15G089600, Manes.15G091100, Manes.15G092100, Manes.15G093600, Manes.15G094200, Manes.15G094300, Manes.15G094900, Manes.15G095100, Manes.15G095400, Manes.15G095700, Manes.15G096300, Manes.15G098000, Manes.15G098200, Manes.15G098400, Manes.15G098600, Manes.15G098900, Manes.15G099000, Manes.15G099700, Manes.15G100600, Manes.15G100700, Manes.15G102000, Manes.15G102200,
Manes.15G104900, Manes.15G105100, Manes.15G105600, Manes.15G106500, Manes.15G108000, Manes.15G108200, Manes.15G108900, Manes.15G109300, Manes.15G110000, Manes.15G110300, Manes.15G111500, Manes.15G111700, Manes.15G111900, Manes.15G112000, Manes.15G112600, Manes.15G113000, Manes.15G113100, Manes.15G113400, Manes.15G115900, Manes.15G116100, Manes.15G117300, Manes.15G117900, Manes.15G118000, Manes.15G119700, Manes.15G119800,
Manes.15G121100, Manes.15G122400, Manes.15G122800, Manes.15G123700, Manes.15G123800, Manes.15G124600, Manes.15G124900, Manes.15G126000, Manes.15G126500, Manes.15G126600, Manes.15G128800, Manes.15G131100, Manes.15G133900, Manes.15G134700, Manes.15G135500, Manes.15G138300, Manes.15G139800, Manes.15G140800, Manes.15G141000, Manes.15G141100, Manes.15G141400, Manes.15G142300, Manes.15G142400, Manes.15G143400, Manes.15G143800,
Manes.15G145000, Manes.15G147500, Manes.15G147700, Manes.15G148400, Manes.15G149000, Manes.15G150600, Manes.15G150800, Manes.15G150900, Manes.15G151200, Manes.15G151600, Manes.15G152500, Manes.15G152600, Manes.15G152700, Manes.15G153500, Manes.15G155300, Manes.15G155800, Manes.15G156000, Manes.15G156500, Manes.15G156600, Manes.15G157300, Manes.15G157900, Manes.15G159100, Manes.15G159400, Manes.15G159600, Manes.15G159900,
Manes.15G161500, Manes.15G162500, Manes.15G162700, Manes.15G164000, Manes.15G165900, Manes.15G166700, Manes.15G167000, Manes.15G168100, Manes.15G170200, Manes.15G170600, Manes.15G171600, Manes.15G171700, Manes.15G172000, Manes.15G172200, Manes.15G172900, Manes.15G173900, Manes.15G174100, Manes.15G175000, Manes.15G175100, Manes.15G175200, Manes.15G177600, Manes.15G181500, Manes.15G182500, Manes.15G182800, Manes.15G183300,
Manes.15G185400, Manes.15G186500, Manes.15G187200, Manes.15G187700, Manes.15G189000, Manes.15G191100, Manes.15G191300, Manes.16G000700, Manes.16G001700, Manes.16G001800, Manes.16G002800, Manes.16G003100, Manes.16G004000, Manes.16G005300, Manes.16G005500, Manes.16G006200, Manes.16G010200, Manes.16G012100, Manes.16G013100, Manes.16G013300, Manes.16G013700, Manes.16G014300, Manes.16G014600, Manes.16G015600, Manes.16G017300,
Manes.16G019000, Manes.16G021000, Manes.16G021200, Manes.16G023800, Manes.16G024300, Manes.16G025500, Manes.16G025800, Manes.16G026400, Manes.16G028200, Manes.16G028700, Manes.16G029900, Manes.16G030100, Manes.16G031000, Manes.16G031900, Manes.16G032400, Manes.16G033300, Manes.16G033600, Manes.16G034400, Manes.16G035200, Manes.16G035600, Manes.16G039400, Manes.16G039800, Manes.16G041000, Manes.16G041700, Manes.16G042700,
Manes.16G043700, Manes.16G043800, Manes.16G044600, Manes.16G044900, Manes.16G045300, Manes.16G045800, Manes.16G046400, Manes.16G049300, Manes.16G050000, Manes.16G050100, Manes.16G050200, Manes.16G050900, Manes.16G051100, Manes.16G051700, Manes.16G051900, Manes.16G053700, Manes.16G057500, Manes.16G058300, Manes.16G061000, Manes.16G062400, Manes.16G062700, Manes.16G063000, Manes.16G063900, Manes.16G064100, Manes.16G065100,
Manes.16G066400, Manes.16G067000, Manes.16G068400, Manes.16G069000, Manes.16G069500, Manes.16G071000, Manes.16G071900, Manes.16G072300, Manes.16G074500, Manes.16G074800, Manes.16G075500, Manes.16G075800, Manes.16G078100, Manes.16G078200, Manes.16G079500, Manes.16G080300, Manes.16G081000, Manes.16G081200, Manes.16G081400, Manes.16G082000, Manes.16G083500, Manes.16G083600, Manes.16G083800, Manes.16G084600, Manes.16G084700,
Manes.16G087300, Manes.16G087400, Manes.16G088000, Manes.16G089100, Manes.16G090400, Manes.16G090700, Manes.16G090900, Manes.16G091600, Manes.16G092800, Manes.16G093200, Manes.16G094100, Manes.16G094400, Manes.16G094500, Manes.16G095400, Manes.16G096300, Manes.16G096900, Manes.16G097400, Manes.16G097900, Manes.16G098000, Manes.16G098100, Manes.16G098600, Manes.16G098800, Manes.16G100000, Manes.16G100700, Manes.16G101000,
Manes.16G103200, Manes.16G103800, Manes.16G104100, Manes.16G104900, Manes.16G105500, Manes.16G107200, Manes.16G107300, Manes.16G107400, Manes.16G107500, Manes.16G107800, Manes.16G109400, Manes.16G109800, Manes.16G110300, Manes.16G110600, Manes.16G110900, Manes.16G111000, Manes.16G112500, Manes.16G112700, Manes.16G112800, Manes.16G113400, Manes.16G114400, Manes.16G115000, Manes.16G115800, Manes.16G116200, Manes.16G116400,
Manes.16G116800, Manes.16G116900, Manes.16G117000, Manes.16G118600, Manes.16G119100, Manes.16G122400, Manes.16G122700, Manes.16G124800, Manes.16G125800, Manes.16G127800, Manes.16G128600, Manes.16G130400, Manes.16G131900, Manes.16G133100, Manes.16G134300, Manes.16G134600, Manes.16G135300, Manes.16G136200, Manes.16G136400, Manes.16G136600, Manes.16G137200, Manes.16G137700, Manes.16G137900, Manes.17G001400, Manes.17G001800,
Manes.17G002400, Manes.17G004100, Manes.17G005700, Manes.17G006400, Manes.17G006700, Manes.17G006900, Manes.17G007500, Manes.17G007700, Manes.17G009400, Manes.17G010700, Manes.17G011200, Manes.17G011600, Manes.17G012100, Manes.17G013800, Manes.17G014900, Manes.17G016200, Manes.17G019000, Manes.17G019100, Manes.17G020800, Manes.17G020900, Manes.17G021800, Manes.17G022500, Manes.17G023100, Manes.17G024300, Manes.17G024800,
Manes.17G026400, Manes.17G026700, Manes.17G029800, Manes.17G030200, Manes.17G030600, Manes.17G034400, Manes.17G034600, Manes.17G035100, Manes.17G035200, Manes.17G035500, Manes.17G038600, Manes.17G040000, Manes.17G042300, Manes.17G042500, Manes.17G043400, Manes.17G043600, Manes.17G044600, Manes.17G046400, Manes.17G046500, Manes.17G047400, Manes.17G048400, Manes.17G048500, Manes.17G048600, Manes.17G049800, Manes.17G050400,
Manes.17G052800, Manes.17G052900, Manes.17G053000, Manes.17G053200, Manes.17G053900, Manes.17G054000, Manes.17G054300, Manes.17G054600, Manes.17G055100, Manes.17G056700, Manes.17G059800, Manes.17G061000, Manes.17G062800, Manes.17G063100, Manes.17G063900, Manes.17G064000, Manes.17G064200, Manes.17G065200, Manes.17G065400, Manes.17G066100, Manes.17G066600, Manes.17G067400, Manes.17G070100, Manes.17G070200, Manes.17G071800,
Manes.17G073300, Manes.17G073800, Manes.17G075700, Manes.17G076400, Manes.17G076600, Manes.17G076700, Manes.17G076800, Manes.17G076900, Manes.17G077100, Manes.17G077900, Manes.17G080000, Manes.17G081400, Manes.17G082200, Manes.17G083300, Manes.17G085300, Manes.17G085700, Manes.17G085800, Manes.17G086100, Manes.17G086400, Manes.17G087300, Manes.17G088500, Manes.17G090900, Manes.17G092000, Manes.17G092400, Manes.17G092600,
Manes.17G092800, Manes.17G093900, Manes.17G096100, Manes.17G097100, Manes.17G098700, Manes.17G100500, Manes.17G100600, Manes.17G102200, Manes.17G103300, Manes.17G104200, Manes.17G104400, Manes.17G106000, Manes.17G107900, Manes.17G109800, Manes.17G109900, Manes.17G113100, Manes.17G113300, Manes.17G114400, Manes.17G115900, Manes.17G118100, Manes.17G118900, Manes.17G119500, Manes.17G120000, Manes.17G120100, Manes.17G120600,
Manes.17G121300, Manes.17G122500, Manes.17G123500, Manes.17G123600, Manes.17G124300, Manes.18G000800, Manes.18G002000, Manes.18G002900, Manes.18G003000, Manes.18G003800, Manes.18G004400, Manes.18G007200, Manes.18G008400, Manes.18G008700, Manes.18G010600, Manes.18G012000, Manes.18G013800, Manes.18G014300, Manes.18G015900, Manes.18G016000, Manes.18G016700, Manes.18G017300, Manes.18G018000, Manes.18G020800, Manes.18G021600,
Manes.18G021700, Manes.18G022500, Manes.18G023600, Manes.18G024400, Manes.18G024900, Manes.18G025900, Manes.18G026200, Manes.18G026400, Manes.18G026600, Manes.18G026800, Manes.18G027000, Manes.18G027500, Manes.18G028000, Manes.18G029300, Manes.18G030400, Manes.18G030500, Manes.18G032200, Manes.18G034600, Manes.18G035300, Manes.18G035400, Manes.18G035500, Manes.18G036100, Manes.18G036400, Manes.18G037300, Manes.18G038500,
Manes.18G039600, Manes.18G040000, Manes.18G041000, Manes.18G041400, Manes.18G041600, Manes.18G042400, Manes.18G043600, Manes.18G044800, Manes.18G045400, Manes.18G046200, Manes.18G046800, Manes.18G049600, Manes.18G050000, Manes.18G053800, Manes.18G055500, Manes.18G055700, Manes.18G056300, Manes.18G056800, Manes.18G057700, Manes.18G058200, Manes.18G058400, Manes.18G058500, Manes.18G060100, Manes.18G060400, Manes.18G062600,
Manes.18G062900, Manes.18G063600, Manes.18G064800, Manes.18G065100, Manes.18G065700, Manes.18G066700, Manes.18G068700, Manes.18G068900, Manes.18G069100, Manes.18G070200, Manes.18G070300, Manes.18G071500, Manes.18G071900, Manes.18G073600, Manes.18G073800, Manes.18G074600, Manes.18G078600, Manes.18G079200, Manes.18G080000, Manes.18G080200, Manes.18G081400, Manes.18G081900, Manes.18G082000, Manes.18G085500, Manes.18G086000,
Manes.18G086200, Manes.18G088400, Manes.18G090600, Manes.18G092400, Manes.18G094200, Manes.18G095700, Manes.18G098300, Manes.18G100800, Manes.18G101300, Manes.18G101500, Manes.18G102500, Manes.18G103700, Manes.18G104800, Manes.18G105200, Manes.18G106800, Manes.18G107200, Manes.18G107900, Manes.18G108100, Manes.18G108200, Manes.18G109500, Manes.18G110800, Manes.18G110900, Manes.18G111800, Manes.18G112100, Manes.18G112300,
Manes.18G114000, Manes.18G116500, Manes.18G116800, Manes.18G117700, Manes.18G118000, Manes.18G118900, Manes.18G119600, Manes.18G121000, Manes.18G121900, Manes.18G122100, Manes.18G123200, Manes.18G124500, Manes.18G124900, Manes.18G126800, Manes.18G126900, Manes.18G127000, Manes.18G127400, Manes.18G127700, Manes.18G129000, Manes.18G139200, Manes.18G139700, Manes.18G140900, Manes.18G142400, Manes.18G146400, Manes.S000600,
Manes.S003300, Manes.S003700, Manes.S003800, Manes.S003900, Manes.S005200, Manes.S005700, Manes.S006100, Manes.S006800, Manes.S007300, Manes.S007700, Manes.S007900, Manes.S008300, Manes.S008600, Manes.S010200, Manes.S013100, Manes.S013700, Manes.S015400, Manes.S016700, Manes.S017100, Manes.S017400, Manes.S017500, Manes.S017600, Manes.S020000, Manes.S020700, Manes.S022400,
Manes.S023100, Manes.S024900, Manes.S025800, Manes.S026300, Manes.S029300, Manes.S029400, Manes.S032200, Manes.S033600, Manes.S036700, Manes.S037900, Manes.S039100, Manes.S042300, Manes.S043600, Manes.S045800, Manes.S047600, Manes.S047800, Manes.S050300, Manes.S051400, Manes.S052700, Manes.S053000, Manes.S053200, Manes.S053300, Manes.S053700, Manes.S054300, Manes.S054500,
Manes.S057300, Manes.S057500, Manes.S058100, Manes.S058200, Manes.S058500, Manes.S060400, Manes.S063800, Manes.S064100, Manes.S065700, Manes.S066000, Manes.S066400, Manes.S066800, Manes.S067400, Manes.S067600, Manes.S067700, Manes.S067800, Manes.S067900, Manes.S068000, Manes.S068400, Manes.S069500, Manes.S069600, Manes.S069700, Manes.S072000, Manes.S072200, Manes.S072500,
Manes.S073000, Manes.S075200, Manes.S075400, Manes.S077400, Manes.S077500, Manes.S078700, Manes.S079000, Manes.S080300, Manes.S084400, Manes.S085000, Manes.S086100, Manes.S086400, Manes.S086600, Manes.S089100, Manes.S089300, Manes.S089400, Manes.S090200, Manes.S090600, Manes.S093500, Manes.S094600, Manes.S101200, Manes.S101300, Manes.S101500, Manes.S102100, Manes.S105700,
Manes.S106200, Manes.S106300, Manes.S107800, Manes.S108200, Manes.S108300, Manes.S111600
